One subsystem of EMBL GEMs Bacillus niacini NBRC 15566, a genome-scale metabolic model of Bacillus niacini NBRC 15566: 3 reactions and 2 genes.
The model file names no subsystems; reactions are grouped by the subsystem or pathway that their identifiers have in BiGG, VMH, KEGG or MetaCyc, so a group may be only a fragment of its pathway.

- H+ [extracellular space] + Ribitol [extracellular space] → H+ [cytosol] + Ribitol [cytosol]. Ribitol transport in via proton symporter, no gene assigned.
- NAD+ + Ribitol ⇌ H+ + NADH + D-Ribulose in the cytosol. Ribitol dehydrogenase (EC 1.1.1.56), encoded by WP_063255414.1.
- ATP + D-Ribulose → ADP + H+ + D-Ribulose 5-phosphate in the cytosol. RBK Dr (EC 2.7.1.16, 2.7.1.47), encoded by WP_034676772.1.

Genes: WP_034676772.1, WP_063255414.1

Subsystem: Pentose and glucuronate interconversions